# Lymphatic Malformation 9

Organism: Mus musculus
Source: Rat Genome Database disease ontology annotations
Evidence codes: ISO sequence orthology

An autosomal dominant disorder characterized by the onset of lower-extremity lymphedema in the first decades of life. Caused by heterozygous mutation in the CELSR1 gene on chromosome 22q13. (OMIM)

Genes annotated directly (1):
- Celsr1 (cadherin, EGF LAG seven-pass G-type receptor 1): ISO from OMIM; ISO from ClinVar PMID:25741868

Identifier: DOID:9009156
Synonyms: CELSR1-RELATED CONDITION; LMPHM9
Parent terms: is a hereditary lymphedema
